Aminoacyl-tRNA synthetases in Gymnodinialimonas ceratoperidinii J12C1-MA-4

Genome GCF_019297855.1 (Alphaproteobacteria); 22 of 26 orthologous groups present.

- AlaS, Alanyl-tRNA synthetase (COG0013; EC 6.1.1.7): KYE46_RS11725 (WP_219000799.1, 883 aa)
- ArgS, Arginyl-tRNA synthetase (COG0018; EC 6.1.1.19): KYE46_RS13670 (WP_219001216.1, 575 aa)
- AspS, Aspartyl-tRNA synthetase (COG0173; EC 6.1.1.12): KYE46_RS06810 (WP_219004384.1, 591 aa)
- CysS, Cysteinyl-tRNA synthetase (COG0215; EC 6.1.1.16): KYE46_RS11880 (WP_219000828.1, 447 aa)
- GatA, Asp-tRNAAsn/Glu-tRNAGln amidotransferase A subunit or related amidase (COG0154; EC 6.3.5.7): KYE46_RS00630 (WP_219002715.1, 440 aa), KYE46_RS11440 (WP_219000745.1, 456 aa), KYE46_RS14610 (WP_219001514.1, 494 aa)
- GatB, Asp-tRNAAsn/Glu-tRNAGln amidotransferase B subunit (COG0064): KYE46_RS12300 (WP_219000909.1, 504 aa)
- GatC, Asp-tRNAAsn/Glu-tRNAGln amidotransferase C subunit (COG0721): KYE46_RS14605 (WP_219001512.1, 95 aa)
- GlyS, Glycyl-tRNA synthetase beta subunit (COG0751; EC 6.1.1.14): KYE46_RS08780 (WP_219004945.1, 699 aa)
- GlyQ, Glycyl-tRNA synthetase alpha subunit (COG0752; EC 6.1.1.14): KYE46_RS08770 (WP_219004943.1, 315 aa)
- HisS, Histidyl-tRNA synthetase (COG0124; EC 6.1.1.21): KYE46_RS15735 (WP_219001899.1, 492 aa)
- IleS, Isoleucyl-tRNA synthetase (COG0060; EC 6.1.1.5): KYE46_RS05415 (WP_219004011.1, 975 aa)
- LeuS, Leucyl-tRNA synthetase (COG0495; EC 6.1.1.4): KYE46_RS00710 (WP_219002738.1, 855 aa)
- LysS, Lysyl-tRNA synthetase (class I) (COG1384; EC 6.1.1.6): KYE46_RS04815 (WP_219003849.1, 526 aa)
- MetG, Methionyl-tRNA synthetase (COG0143; EC 6.1.1.10): KYE46_RS06905 (WP_219004412.1, 574 aa)
- PheS, Phenylalanyl-tRNA synthetase alpha subunit (COG0016; EC 6.1.1.20): KYE46_RS00490 (WP_219004960.1, 354 aa)
- PheT, Phenylalanyl-tRNA synthetase beta subunit (COG0072; EC 6.1.1.20): KYE46_RS00485 (WP_219004959.1, 800 aa)
- ProS, Prolyl-tRNA synthetase (COG0442; EC 6.1.1.15): KYE46_RS15200 (WP_219001701.1, 452 aa)
- SerS, Seryl-tRNA synthetase (COG0172; EC 6.1.1.11): KYE46_RS15145 (WP_219001678.1, 430 aa)
- TrpS, Tryptophanyl-tRNA synthetase (COG0180; EC 6.1.1.2): KYE46_RS04480 (WP_219003754.1, 341 aa)
- TyrS, Tyrosyl-tRNA synthetase (COG0162; EC 6.1.1.1): KYE46_RS12660 (WP_219000977.1, 415 aa)
- ThrS, Threonyl-tRNA synthetase (COG0441; EC 6.1.1.3): KYE46_RS15060 (WP_219001650.1, 648 aa)
- ValS, Valyl-tRNA synthetase (COG0525; EC 6.1.1.9): KYE46_RS05365 (WP_219003991.1, 962 aa)
Not found in this genome: AsnS (COG0017), GRS1 (COG0423), LysU (COG1190), SepRS (COG2024)
